Pathway: Nicotinate and nicotinamide metabolism - Gluconobacter oxydans H24
KEGG pathway goh00760
Organism: Gluconobacter oxydans H24 (Prokaryotes > Bacteria > Alphaproteobacteria > Gluconobacter)
Projected from a reference pathway through KEGG orthologs, so not all of it need apply to this organism.
Class: Metabolism > Metabolism of cofactors and vitamins

NAD biosynthesis, aspartate => quinolinate => NAD (module M00115, complete in this genome)
1. L-Aspartate => Iminoaspartate. L-Aspartate + Oxygen <=> Iminoaspartate + Hydrogen peroxide (R00481, EC 1.4.3.16). Catalysed by L-aspartate oxidase: B932_2817.
2. Iminoaspartate => Quinolinate. Quinolinate + 2 H2O + Orthophosphate <=> Iminoaspartate + Glycerone phosphate (R04292, EC 2.5.1.72). Catalysed by quinolinate synthase: B932_2818.
3. Quinolinate => Nicotinate D-ribonucleotide. Nicotinate D-ribonucleotide + Diphosphate + CO2 <=> Quinolinate + 5-Phospho-alpha-D-ribose 1-diphosphate (R03348, EC 2.4.2.19). Catalysed by nicotinate-nucleotide pyrophosphorylase (carboxylating): B932_2816.
4. Nicotinate D-ribonucleotide <=> Deamino-NAD+. ATP + Nicotinate D-ribonucleotide <=> Diphosphate + Deamino-NAD+ (R03005, EC 2.7.7.18). Catalysed by nicotinate-nucleotide adenylyltransferase: B932_0963.
5. Deamino-NAD+ => NAD+. ATP + Deamino-NAD+ + L-Glutamine + H2O <=> AMP + Diphosphate + NAD+ + L-Glutamate (R00257, EC 6.3.5.1). Catalysed by NAD+ synthase (glutamine-hydrolysing): B932_0994.

Further reactions
* Succinate semialdehyde => Succinate. Succinate semialdehyde + NAD+ + H2O <=> Succinate + NADH + H+ (R00713, EC 1.2.1.16). Catalysed by succinate-semialdehyde dehydrogenase / glutarate-semialdehyde dehydrogenase: B932_0993, B932_1823.
* Succinate semialdehyde => Succinate. Succinate semialdehyde + NADP+ + H2O <=> Succinate + NADPH + H+ (R00714, EC 1.2.1.16, 1.2.1.79). Catalysed by succinate-semialdehyde dehydrogenase / glutarate-semialdehyde dehydrogenase: B932_0993, B932_1823.
* Nicotinate D-ribonucleotide <=> Nicotinate. Nicotinate D-ribonucleotide + Diphosphate + ADP + Orthophosphate <=> Nicotinate + 5-Phospho-alpha-D-ribose 1-diphosphate + ATP + H2O + H+ (R01724, EC 6.3.4.21). Catalysed by nicotinate phosphoribosyltransferase: B932_0145.
* Deamino-NAD+ => Nicotinate D-ribonucleotide. Deamino-NAD+ + H2O <=> AMP + Nicotinate D-ribonucleotide (R03004, EC 3.6.1.9). Catalysed by nucleoside triphosphate diphosphatase: B932_1700.
* Nicotinamide => Nicotinate. Nicotinamide + H2O <=> Nicotinate + Ammonia (R01268, EC 3.5.1.19). Catalysed by nicotinamidase/pyrazinamidase: B932_2313.
* NAD+ => Nicotinamide D-ribonucleotide. NAD+ + H2O <=> AMP + Nicotinamide D-ribonucleotide (R00103, EC 3.6.1.9). Catalysed by nucleoside triphosphate diphosphatase: B932_1700.
* Nicotinamide D-ribonucleotide <=> NAD+. ATP + Nicotinamide D-ribonucleotide <=> Diphosphate + NAD+ (R00137, EC 2.7.7.18). Catalysed by nicotinate-nucleotide adenylyltransferase: B932_0963.
* NAD+ => NADP+. ATP + NAD+ <=> ADP + NADP+ (R00104, EC 2.7.1.23). Catalysed by NAD+ kinase: B932_1962.
* NAD+ <=> NADP+. NADPH + NAD+ + H+ <=> NADP+ + NADH + H+ (R13176, EC 7.1.1.1). Catalysed by proton-translocating NAD(P)+ transhydrogenase subunit alpha: B932_2074, B932_2075; proton-translocating NAD(P)+ transhydrogenase subunit beta: B932_2073.
* Nicotinamide D-ribonucleotide => Nicotinate D-ribonucleotide. Nicotinamide D-ribonucleotide + H2O <=> Nicotinate D-ribonucleotide + Ammonia (R02322, EC 3.5.1.42). Catalysed by nicotinamide-nucleotide amidase: B932_2702.

Modules complete in this genome
* NAD biosynthesis, aspartate => quinolinate => NAD (M00115)
